AGORA2 Prevotella maculosa OT 289: Exchange/demand reaction
Organism: Prevotella maculosa OT 289
97 reactions and 109 genes.
Reactions are grouped by the subsystem they have in other AGORA2 strains.

1. Demand for ATP, Cytosolic
   ATP + H2O → ADP + H+ + phosphate  (cytoplasm)

2. DNA replication
   → DNA replication  (cytoplasm)
   Genes: HMPREF9944_RS03630 and HMPREF9944_RS11835 and HMPREF9944_RS12350 and HMPREF9944_RS06975 and HMPREF9944_RS08525 and unknown gene and HMPREF9944_RS05610 and (HMPREF9944_RS07565 or HMPREF9944_RS05315 or HMPREF9944_RS04630 or HMPREF9944_RS00600 or HMPREF9944_RS01880 or HMPREF9944_RS10300 or HMPREF9944_RS11105) and (HMPREF9944_RS04920 or HMPREF9944_RS11320) and unknown gene and HMPREF9944_RS05925 and HMPREF9944_RS06575 and unknown gene and HMPREF9944_RS09825 and unknown genes and HMPREF9944_RS00770 and HMPREF9944_RS08955 and HMPREF9944_RS12280 and unknown gene and HMPREF9944_RS05075 and HMPREF9944_RS03375 and unknown gene

3. Protein biosynthesis
   → Protein biosynthesis  (cytoplasm)
   Genes: HMPREF9944_RS02755 and HMPREF9944_RS04480 and HMPREF9944_RS08560 and HMPREF9944_RS07800 and HMPREF9944_RS06365 and HMPREF9944_RS00840 and HMPREF9944_RS07785 and HMPREF9944_RS03120 and HMPREF9944_RS07075 and HMPREF9944_RS08550 and HMPREF9944_RS10855 and HMPREF9944_RS07810 and HMPREF9944_RS07815 and HMPREF9944_RS08615 and HMPREF9944_RS05005 and HMPREF9944_RS08510 and HMPREF9944_RS07855 and HMPREF9944_RS06465 and HMPREF9944_RS07080 and HMPREF9944_RS12695 and HMPREF9944_RS01335 and HMPREF9944_RS07890 and HMPREF9944_RS07845 and unknown gene and HMPREF9944_RS01575 and HMPREF9944_RS07875 and HMPREF9944_RS05710 and HMPREF9944_RS08100 and HMPREF9944_RS07860 and HMPREF9944_RS00450 and HMPREF9944_RS07850 and HMPREF9944_RS01340 and HMPREF9944_RS01290 and HMPREF9944_RS07830 and HMPREF9944_RS08555 and HMPREF9944_RS07825 and HMPREF9944_RS02550 and HMPREF9944_RS00910 and HMPREF9944_RS07895 and HMPREF9944_RS07790 and unknown gene and HMPREF9944_RS00905 and HMPREF9944_RS01580 and HMPREF9944_RS00455 and (HMPREF9944_RS08485 or HMPREF9944_RS08480 or HMPREF9944_RS02535 or HMPREF9944_RS06645) and HMPREF9944_RS07760 and HMPREF9944_RS07740 and HMPREF9944_RS03955 and HMPREF9944_RS01555 and HMPREF9944_RS07070 and unknown gene and HMPREF9944_RS12765 and HMPREF9944_RS02545 and HMPREF9944_RS07870 and HMPREF9944_RS07750 and HMPREF9944_RS05440 and HMPREF9944_RS05655 and HMPREF9944_RS10990 and HMPREF9944_RS03130 and unknown gene and HMPREF9944_RS07865 and HMPREF9944_RS07820 and HMPREF9944_RS07755 and (HMPREF9944_RS08240 or HMPREF9944_RS09295) and HMPREF9944_RS07840 and HMPREF9944_RS07805 and HMPREF9944_RS07795 and HMPREF9944_RS08265 and HMPREF9944_RS07835 and HMPREF9944_RS00915 and HMPREF9944_RS00940 and HMPREF9944_RS07780 and HMPREF9944_RS00335 and HMPREF9944_RS11610 and HMPREF9944_RS07880 and unknown genes

4. RNA transcription
   → RNA transcription  (cytoplasm)
   Genes: HMPREF9944_RS02765 and HMPREF9944_RS06825 and HMPREF9944_RS08545 and unknown gene and (HMPREF9944_RS05125 or HMPREF9944_RS02530 or HMPREF9944_RS00800) and unknown gene and HMPREF9944_RS03325 and unknown gene and HMPREF9944_RS09820 and unknown gene and HMPREF9944_RS07745 and HMPREF9944_RS02800 and HMPREF9944_RS08540

Boundary reactions, cytoplasm, leaves the system: 2-(Hydroxymethyl)phenol; 5-deoxyribose.

Boundary reactions, cytoplasm, both ways: 4,5-dihydroxy-2,3-pentanedione; Produced biomass; Peptidoglycan polymer (n-1 subunits).

Boundary reactions, extracellular, both ways: 1,2-Diacyl-sn-glycerol (dioctadecanoyl, n-C18:0); (S)-propane-1,2-diol; meso-2,6-Diaminoheptanedioate; Acetate; Adenosine; Adenosylcobalamin; L-arabinose; Arabinotriose; L-arginine; Brivudine; (E)-5-(2-Bromovinyl)Uracil; calcium(2+); Cob(I)alamin; Cob(II)alamin; Cadmium; cellobiose; Citrate; Chloride; Carbon dioxide; Co2+; chromate; Cu2+; Cytidine; 2-deoxyadenosine; Deoxycytidine; Gemcitabine; 2,2-Difluorodeoxyuridine; Deoxyguanosine; Deoxyinosine; Deoxyuridine; Fe2+; Fe3+; Folate; Formate; D-Fructose; Fumarate; D-Galactose; galactitol; D-Galacturonate; D-glucose; D-glucuronate; Glycerol; Glycerol 3-phosphate; Guanosine; Oxidized glutathione; proton; Water; Hydrogen sulfide; Hg2+; Inosine; potassium; Lactulose; Lactose; L-leucine; L-lysine; Maltose; D-Mannose; mannotriose (beta-1,4); Melibiose; magnesium; Mn2+; Menaquinone 7; Sodium; Nicotinate; Ammonium; O2; Lead; Protoheme; hydrogenphosphate; Putrescine; Raffinose; Riboflavin; L-Rhamnose; Salicin; L-serine; Siroheme; sulfate; Spermidine; Sorivudine; Succinate; Sucrose; Thiamin; L-threonine; Thymidine; L-tryptophan; Uridine; aldehydo-D-xylose; Zinc.